Organism: Novisyntrophococcus fermenticellae JN500902, genome GCF_018866245.1 (Clostridia); 3 of 5 orthologous groups of one pathway present.

- XapA, Purine nucleoside phosphorylase (COG0005; EC 2.4.2.1): KNL20_RS01770 (WP_230398948.1, 277 aa)
  (1) a purine D-ribonucleoside + phosphate = a purine nucleobase + alpha-D-ribose 1-phosphate. (2) a purine 2'-deoxy-D-ribonucleoside + phosphate = a purine nucleobase + 2-deoxy-alpha-D-ribose 1-phosphate
- Apt, Adenine/guanine phosphoribosyltransferases (COG0503; EC 2.4.2.7): KNL20_RS10115 (WP_230397639.1, 191 aa)
  AMP + diphosphate = 5-phospho-alpha-D-ribose 1-diphosphate + adenine
- HptA, Hypoxanthine-guanine phosphoribosyltransferase (COG0634; EC 2.4.2.8): KNL20_RS11005 (WP_230397796.1, 176 aa)
  IMP + diphosphate = hypoxanthine + 5-phospho-alpha-D-ribose 1-diphosphate
Not found in this genome: DeoD (COG0813), Hpt1 (COG2236)

Pathway or system: Purine salvage.
